Clusters of the STRING functional association network
Organism: Saccharomyces cerevisiae

GRIP domain, and Retrograde transport at the Trans-Golgi-Network: SYS1, SGM1, COY1, IMH1, RUD3, ARL3
COPI-dependent Golgi-to-ER retrograde traffic, and COPII vesicle coat: ERP2, ERV46, ERP1, ERD2, YEL1, ARL1, ERP3, ARF2, COP1, ARF1, SEC31, GCS1, SEC7, SEC26, GEA2, GLO3, EMP47, RET2, ERP6, ERV14, SEC27, EMP24, ERV29, NEL1, SFB3, ERP5, AGE2, SEC28, SEC24, GEA1, EMP46, SEC13, SSP120, ERV25, ERV41, SFB2, SEC21, SEC12, ERP4, ARF3, RET3, SEC16, SAR1, SYT1, SEC23
UTP-C complex, and Mpp10 complex: RRP7, UTP22, IMP3, CKA1, UTP18
COPI-dependent Golgi-to-ER retrograde traffic, and COPII vesicle coat: ERP2, ERV46, ERP1, ERD2, ERP3, COP1, SEC31, SEC26, GLO3, RET2, ERP6, ERV14, SEC27, EMP24, ERV29, NEL1, SFB3, ERP5, SEC28, SEC24, SEC13, ERV25, ERV41, SFB2, SEC21, SEC12, ERP4, RET3, SEC16, SAR1, SEC23
COPI-mediated anterograde transport: ERP2, ERP1, ERD2, ERP3, COP1, SEC26, GLO3, RET2, ERP6, SEC27, EMP24, ERP5, SEC28, ERV25, SEC21, ERP4, RET3
COPI vesicle coat: COP1, SEC26, RET2, SEC27, SEC28, SEC21, RET3
Transmembrane emp24 domain-containing protein: ERP2, ERP1, ERP6, EMP24, ERV25, ERP4
COPII vesicle coat, and Endoplasmic reticulum vesicle transporter: ERV46, SEC31, ERV14, ERV29, NEL1, SFB3, SEC24, SEC13, ERV41, SFB2, SEC12, SEC16, SAR1, SEC23
COPII vesicle coat: SEC31, SEC24, SEC13, SFB2, SEC16, SEC23
Sec7 domain, and ARF-like small GTPases: YEL1, ARL1, ARF2, ARF1, GCS1, SEC7, GEA2, GEA1, ARF3, SYT1
VxPx cargo-targeting to cilium, and Actin filament reorganization: ARF2, ARF1, GCS1, GEA2, GEA1
Yip1 domain, and Integral component of Golgi membrane: YPT10, TVP23, TVP15, YOS1, YIP5, YIP4, YIP1, TVP38, TVP18, YIP3, YIF1
Yip1 domain, and Integral component of Golgi membrane: TVP23, TVP15, YIP5, YIP4, TVP38, TVP18
Mixed, incl. Yip1 domain, and Gtr1/RagA G protein conserved region: YPT10, YOS1, YIP1, YIP3, YIF1
Phagophore assembly site, and Phosphatidylinositol 3-kinase complex: ATG8, REB1, VPS15, ATG14, ATG12, ATG15, ATG20, ATG9, ATG31, FAB1, ATG18, AMS1, ATG1, HSV2, APE4, ATG7, ATG32, SNX4, ATG27, ATG36, APE1, VPS1, UTH1, ATG10, RFX1, ATG26, ATG38, VPS34, ATG39, ATG33, VPS38, VAC14, ATG17, ATG23, ATG16, VAC7, ATG4, ATG2, FIG4, ATG3, ATG19, ATG34, ATG40, ATG21, VPS30, ATG5, ATG29, ATG11, ATG13
Phagophore assembly site, and Phosphatidylinositol 3-kinase complex: ATG8, VPS15, ATG14, ATG12, ATG15, ATG20, ATG9, ATG31, FAB1, ATG18, AMS1, ATG1, APE4, ATG7, ATG32, SNX4, ATG27, APE1, UTH1, ATG10, ATG26, ATG38, VPS34, ATG39, ATG33, VPS38, VAC14, ATG17, ATG23, ATG16, VAC7, ATG4, ATG2, FIG4, ATG3, ATG19, ATG34, ATG40, ATG21, VPS30, ATG5, ATG29, ATG11, ATG13
Phagophore assembly site, and Peptidase M18: ATG8, ATG12, ATG15, ATG20, ATG9, ATG31, ATG18, AMS1, ATG1, APE4, ATG7, ATG32, SNX4, ATG27, APE1, UTH1, ATG10, ATG26, ATG39, ATG33, ATG17, ATG23, ATG16, ATG4, ATG2, ATG3, ATG19, ATG34, ATG40, ATG21, ATG5, ATG29, ATG11, ATG13
Late nucleophagy, and Cvt complex: ATG8, ATG12, ATG15, ATG20, ATG9, ATG31, ATG18, AMS1, ATG1, APE4, ATG7, SNX4, ATG27, APE1, ATG10, ATG26, ATG17, ATG23, ATG16, ATG4, ATG2, ATG3, ATG19, ATG34, ATG21, ATG5, ATG29, ATG11, ATG13
Late nucleophagy, and Phagophore assembly site membrane: ATG8, ATG12, ATG15, ATG20, ATG9, ATG31, ATG18, ATG1, ATG7, SNX4, ATG27, ATG10, ATG17, ATG23, ATG16, ATG4, ATG2, ATG3, ATG21, ATG5, ATG29, ATG11, ATG13
Late nucleophagy: ATG8, ATG12, ATG15, ATG18, ATG7, ATG10, ATG16, ATG4, ATG2, ATG3, ATG21, ATG5
C-terminal protein lipidation, and Fungal lipase-like domain: ATG8, ATG15, ATG16, ATG4, ATG3, ATG5
Atg1/ULK1 kinase complex, and Phagophore assembly site membrane: ATG20, ATG9, ATG31, ATG1, SNX4, ATG27, ATG17, ATG23, ATG29, ATG11, ATG13
Atg1/ULK1 kinase complex: ATG1, ATG17, ATG29, ATG11, ATG13
Cvt complex: AMS1, APE4, APE1, ATG19, ATG34
Phosphatidylinositol 3-kinase complex, class III, type I: VPS15, ATG14, ATG38, VPS34, VPS38, VPS30
Preribosome, small subunit precursor, and Ribosomal protein S26e: BUD23, TSR1, RPS26A, LTV1, TSR2, RPS3, RIO2, NOB1, RIO1, YAR1, DIM1
Endocytic patch, and ENTH domain: SLA1, EDE1, AIM3, ARC40, LSB5, SYP1, ABP1, ARP2, LDB17, ENT1, AIM7, SAC6, PAL1, RVS167, TDA2, LSB3, GTS1, TWF1, LSB1, YAP1802, YSC84, BZZ1, YAP1801, CAP2, ARC15, PRK1, TPM2, BNR1, AIM21, PAN1, BBC1, ARP3, CAP1, ARC19, SMY1, MYO3, COF1, ENT2, VRP1, ARC18, CRN1, AIP1, ARK1, TPM1, END3, APP1, SRV2, SLA2, ARC35, CUE5, PFY1, LAS17, ABP140, SCD5, SCP1, PIN3, BSP1
Endocytic patch: SLA1, EDE1, AIM3, LSB5, SYP1, ABP1, ENT1, PAL1, RVS167, LSB3, GTS1, LSB1, YAP1802, BZZ1, YAP1801, PRK1, PAN1, BBC1, MYO3, ENT2, VRP1, ARK1, END3, APP1, SLA2, LAS17, SCD5, PIN3, BSP1
Regulation of Arp2/3 complex-mediated actin nucleation, and Medial cortex: SLA1, ABP1, RVS167, LSB3, LSB1, BZZ1, BBC1, MYO3, VRP1, APP1, LAS17, PIN3, BSP1
Mixed, incl. RIO kinase, and AARP2CN (NUC121) domain: TSR1, LTV1, RIO2, NOB1, RIO1, DIM1
WH2 domain, and Myosin tail binding: BZZ1, BBC1, MYO3, VRP1, LAS17
SH3 domain, and Phosphatidate phosphatase activity: SLA1, ABP1, RVS167, LSB3, APP1, BSP1
ENTH domain, and Regulation of clathrin-dependent endocytosis: ENT1, GTS1, YAP1802, YAP1801, PRK1, PAN1, ENT2, ARK1, END3, SLA2, SCD5
Actin cytoskeleton-regulatory complex, and K63-linked polyubiquitin modification-dependent protein binding: ENT1, PAN1, ENT2, END3, SLA2
Actin binding: ARC40, ARP2, LDB17, AIM7, SAC6, TWF1, ARC15, TPM2, BNR1, ARP3, ARC19, SMY1, COF1, ARC18, CRN1, AIP1, TPM1, SRV2, ARC35, PFY1, ABP140, SCP1
Arp2/3 protein complex, and Actin filament severing: ARC40, ARP2, LDB17, AIM7, TWF1, ARC15, ARP3, ARC19, COF1, ARC18, CRN1, AIP1, SRV2, ARC35, PFY1
Arp2/3 protein complex: ARC40, ARP2, ARC15, ARP3, ARC19, ARC18, ARC35
Actin filament depolymerization: TWF1, COF1, AIP1, SRV2, PFY1
Actin filament bundle, and Profilin binding: SAC6, TPM2, BNR1, SMY1, TPM1, ABP140, SCP1
Clathrin-coated vesicle membrane, and Retromer complex: PEP1, APL3, APM3, ENT5, GGA1, SNX41, CHC1, CLC1, APL6, APM2, VPS29, GGA2, APS3, PEP8, VPS35, APL1, APS2, ENT3, APL2, VPS501, APS1, MVP1, APM4, VPS5, YOR111W, VPS17, SNX3, APL5, APM1, APL4, MRL1, LEC1
